L-methionine biosynthesis via salvage pathway in Tolypothrix bouteillei VB521301

Class: Amino-acid biosynthesis. Proteins placed by automatic annotation (unreviewed entries).

Sub-pathway: L-methionine from S-methyl-5-thio-alpha-D-ribose 1-phosphate
Step 1 of 6: S-methyl-5-thioribose-1-phosphate isomerase (EC 5.3.1.23). Genes: mtnA (DA73_0400012335, A0A0C1RDA5)
  5-(methylsulfanyl)-alpha-D-ribose 1-phosphate = 5-(methylsulfanyl)-D-ribulose 1-phosphate [RHEA:19989]
Step 2 of 6: methylthioribulose 1-phosphate dehydratase (EC 4.2.1.109). Genes: mtnB (DA73_0400036060, A0A0C1NCA5)
  5-(methylsulfanyl)-D-ribulose 1-phosphate = 5-methylsulfanyl-2,3-dioxopentyl phosphate + H2O [RHEA:15549]
Step 3 of 6: acireductone synthase (EC 3.1.3.77). Genes: mtnC (DA73_0400019835, A0A0C1NA53)
  5-methylsulfanyl-2,3-dioxopentyl phosphate + H2O = 1,2-dihydroxy-5-(methylsulfanyl)pent-1-en-3-one + phosphate [RHEA:21700]
Step 5 of 6: acireductone dioxygenase (Ni(2+)-requiring) (EC 1.13.11.53); acireductone dioxygenase (Fe(2+)-requiring) (EC 1.13.11.54). Genes: mtnD (DA73_0400036055, A0A0C1R9Q6)
  1,2-dihydroxy-5-(methylsulfanyl)pent-1-en-3-one + O2 = 3-(methylsulfanyl)propanoate + CO + formate + 2 H(+) [RHEA:14161]
  1,2-dihydroxy-5-(methylsulfanyl)pent-1-en-3-one + O2 = 4-methylsulfanyl-2-oxobutanoate + formate + 2 H(+) [RHEA:24504]
